# Nucleotide metabolism > pyrimidines > de novo biosynthesis

Organism: Carica papaya
Source: MapMan bin assignment (PLAZA 5.0)

Nucleotide metabolism > pyrimidines > de novo biosynthesis > carbamoyl phosphate synthetase heterodimer (2):
- Cpa.g.sc42.92
- Cpa.g.sc81.16

Nucleotide metabolism > pyrimidines > de novo biosynthesis > aspartate transcarbamoylase (1):
Cpa.g.sc12.257

Nucleotide metabolism > pyrimidines > de novo biosynthesis > dihydroorotase (1):
Cpa.g.sc83.46

Nucleotide metabolism > pyrimidines > de novo biosynthesis > UMP synthase (1):
Cpa.g.sc223.10

Nucleotide metabolism > pyrimidines > de novo biosynthesis > CTP synthetase (3):
- Cpa.g.c31283
- Cpa.g.sc18.5
- Cpa.g.sc30.54

Identifier: 6.2.1
Parent bin: Nucleotide metabolism > pyrimidines
Child terms with annotated genes: Nucleotide metabolism > pyrimidines > de novo biosynthesis > carbamoyl phosphate synthetase heterodimer (2); Nucleotide metabolism > pyrimidines > de novo biosynthesis > aspartate transcarbamoylase (1); Nucleotide metabolism > pyrimidines > de novo biosynthesis > dihydroorotase (1); Nucleotide metabolism > pyrimidines > de novo biosynthesis > UMP synthase (1); Nucleotide metabolism > pyrimidines > de novo biosynthesis > CTP synthetase (3)
